Organism: Polaribacter irgensii 23-P. Proteins placed by automatic annotation (unreviewed entries).

Sub-pathway: phosphatidylethanolamine from CDP-diacylglycerol
Step 2 of 2: phosphatidylserine decarboxylase (EC 4.1.1.65). Genes: psd (PI23P_07265, A4BZ12)
  a 1,2-diacyl-sn-glycero-3-phospho-L-serine + H(+) = a 1,2-diacyl-sn-glycero-3-phosphoethanolamine + CO2 [RHEA:20828]

Pathway: phosphatidylethanolamine biosynthesis (phospholipid metabolism) in Polaribacter irgensii 23-P.
